Organism: Trichoderma reesei QM6a. Proteins placed by automatic annotation (unreviewed entries).

Sub-pathway: sulfite from sulfate
Step 1 of 3: sulfate adenylyltransferase (EC 2.7.7.4); adenylyl-sulfate kinase (EC 2.7.1.25). Genes: MET3 (TRIREDRAFT_47066, G0RGH4)
  sulfate + ATP + H(+) = adenosine 5'-phosphosulfate + diphosphate [RHEA:18133]
  adenosine 5'-phosphosulfate + ATP = 3'-phosphoadenylyl sulfate + ADP + H(+) [RHEA:24152]
Step 2 of 3: adenylyl-sulfate kinase (EC 2.7.1.25). Genes: TRIREDRAFT_75704 (G0RDE2)
  adenosine 5'-phosphosulfate + ATP = 3'-phosphoadenylyl sulfate + ADP + H(+) [RHEA:24152]

Pathway: hydrogen sulfide biosynthesis (sulfur metabolism) in Trichoderma reesei QM6a.
